Glycerolipid metabolism - Legionella clemsonensis
KEGG pathway lcd00561
Organism: Legionella clemsonensis (Prokaryotes > Bacteria > other Gammaproteobacteria > Legionella)
Genes are placed on KEGG's reference pathway by orthology. The organism may not use every step.
Class: Metabolism > Lipid metabolism

## Reactions
Glycerol <=> D-Glyceraldehyde. Glycerol + NADP+ <=> D-Glyceraldehyde + NADPH + H+ (R01041, EC 1.1.1.2). Catalysed by alcohol dehydrogenase (NADP+): adhC2 (clem_02160).
